Arginine biosynthesis - Phenylobacterium parvum
KEGG pathway phb00220
Organism: Phenylobacterium parvum (Prokaryotes > Bacteria > Alphaproteobacteria > Phenylobacterium)
Genes are placed on KEGG's reference pathway by orthology. The organism may not use every step.
Only part of this genome's gene assignments is listed here.
Class: Metabolism > Amino acid metabolism

## Ornithine biosynthesis, glutamate => ornithine (module M00028, complete in this genome)
1. L-Glutamate => N-Acetyl-L-glutamate. Reaction R00259.
2. N-Acetyl-L-glutamate => N-Acetyl-L-glutamate 5-phosphate. ATP + N-Acetyl-L-glutamate <=> ADP + N-Acetyl-L-glutamate 5-phosphate (R02649, EC 2.7.2.8). Catalysed by acetylglutamate kinase: argB (HYN04_11540).
3. N-Acetyl-L-glutamate 5-phosphate => N-Acetyl-L-glutamate 5-semialdehyde. N-Acetyl-L-glutamate 5-semialdehyde + Orthophosphate + NADP+ <=> N-Acetyl-L-glutamate 5-phosphate + NADPH + H+ (R03443, EC 1.2.1.38). Catalysed by N-acetyl-gamma-glutamyl-phosphate reductase: argC (HYN04_06340).
4. N-Acetyl-L-glutamate 5-semialdehyde => N-Acetylornithine. N-Acetylornithine + 2-Oxoglutarate <=> N-Acetyl-L-glutamate 5-semialdehyde + L-Glutamate (R02283, EC 2.6.1.11). Catalysed by acetylornithine/N-succinyldiaminopimelate aminotransferase: HYN04_02390.
5. N-Acetylornithine => L-Ornithine. Reaction R00669 or R02282.

## Arginine biosynthesis, ornithine => arginine (module M00844, complete in this genome)
1. Carbamoyl phosphate + L-Ornithine => L-Citrulline. Carbamoyl phosphate + L-Ornithine <=> Orthophosphate + L-Citrulline (R01398, EC 2.1.3.3). Catalysed by ornithine carbamoyltransferase: argF (HYN04_02395).
2. L-Citrulline + L-Aspartate => N-(L-Arginino)succinate. ATP + L-Citrulline + L-Aspartate <=> AMP + Diphosphate + N-(L-Arginino)succinate (R01954, EC 6.3.4.5). Catalysed by argininosuccinate synthase: HYN04_13155.
3. N-(L-Arginino)succinate => L-Arginine + Fumarate. N-(L-Arginino)succinate <=> Fumarate + L-Arginine (R01086, EC 4.3.2.1). Catalysed by argininosuccinate lyase: argH (HYN04_02175).

## Ornithine-ammonia cycle (module M00978, partly present)
1. Ammonia => L-Glutamine. ATP + L-Glutamate + Ammonia <=> ADP + Orthophosphate + L-Glutamine (R00253, EC 6.3.1.2). Catalysed by glutamine synthetase: glnA (HYN04_07265), HYN04_10015, HYN04_10050.
2. L-Glutamine => Carbamoyl phosphate. 2 ATP + L-Glutamine + HCO3- + H2O <=> 2 ADP + Orthophosphate + L-Glutamate + Carbamoyl phosphate (R00575, EC 6.3.5.5). Catalysed by carbamoyl-phosphate synthase large subunit: HYN04_03840; carbamoyl-phosphate synthase small subunit: HYN04_03850.
3. Carbamoyl phosphate => L-Citrulline. Reaction R01398 (argF), as in step 1 of module M00844.
4. L-Citrulline => N-(L-Arginino)succinate. Reaction R01954 (HYN04_13155), as in step 2 of module M00844.
5. N-(L-Arginino)succinate => L-Arginine. Reaction R01086 (argH), as in step 3 of module M00844.
6. L-Arginine => CO2 + Ammonia. Reaction R13308.

## Further reactions
  L-Glutamine => Ammonia. L-Glutamine + H2O <=> L-Glutamate + Ammonia (R00256, EC 3.5.1.2, 6.3.5.5). Catalysed by carbamoyl-phosphate synthase large subunit: HYN04_03840; carbamoyl-phosphate synthase small subunit: HYN04_03850; phosphoribosylformylglycinamidine synthase subunit PurQ / glutaminase: HYN04_04760.
  2-Oxoglutarate => L-Glutamate. L-Aspartate + 2-Oxoglutarate <=> Oxaloacetate + L-Glutamate (R00355, EC 2.6.1.1). Catalysed by aspartate aminotransferase: HYN04_04215.

## Modules complete in this genome
  Ornithine biosynthesis, glutamate => ornithine (M00028)
  Arginine biosynthesis, ornithine => arginine (M00844)
